Chromatin organization

Organism: Gallus gallus
Source: Reactome R-GGA-4839726; GO: chromatin organization (GO:0006325)

Inferred computationally, by protein orthology, from the curated human pathway; names of forms and residue numbers follow that pathway's proteins.

References, PMID: 9305837, 15598472, 26745824, 27346641, 33711345, 21342762, 33257899, 21332355

Contains the pathways:
- Chromatin modifying enzymes
- ATP-dependent chromatin remodelers

Participating genes (sub-pathways included) (111): A0A8V0YLZ9, ACTG1L, ACTL6A, ADNP, ARID1A, ARID1B, ATF2, ATF7IP, BCL11A, BCL11B, BCL7A, BCL7B, BICRA, BRD7, BRD9, BRWD1, CBX1, CBX3, CCND1, CDK2AP1, CDK2AP2, CHD1, CHD2, CHD4, CHD5, CHD6, CHD7, CHD9, CTNNB1, DNMT3A, DPF2, EP300, FAM124B, GATAD2A, GATAD2B, GLTSCR1L, H2A-IX, H2AC32, H2AX, H2B-I, H2B-V, H2B-VII, H2B-VIII, H2BK1, H3-I, H3-IX, H4-I, HDAC1, HDAC2, HIST1H2B5L, IKZF1, IKZF2, IKZF3, JMJD6, KANSL1, KANSL2, KANSL3, KAT6A, KAT8, KMT5A, KMT5B, LOC100857358, LOC107050721, MBD2, MBD3, MCRS1, MSL1, MSL2, MSL3, MTA1, MTA2, MTA3, NCOA2, NR2C2, NR2F2, PADI3, PBRM1, PHF10, PHF20, PHF6, PRMT3, PRMT5, PWWP2B, Pax3, RBBP4, RCJMB04_27h20, RPS2, SETDB1, SMARCA2, SMARCA4, SMARCB1, SMARCC1, SMARCC2, SMARCD1, SMARCD2, SMARCD3, SMARCE1, SMYD3, SS18, SS18L1, SUMO1, UBE2I, WDR5B, WDR77, ZMYND8, ZNF532, ZNF592, ZNF687, ZNF827, cPAD1, cPAD2